L-homocysteine biosynthesis in Sphingomonas aurantiaca

Class: Amino-acid biosynthesis. Proteins placed by automatic annotation (unreviewed entries).

Sub-pathway: L-homocysteine from S-adenosyl-L-homocysteine
Step 1 of 1: adenosylhomocysteinase (EC 3.13.2.1). Genes: ahcY (C8J26_1790, A0A2T5GQ68)
  S-adenosyl-L-homocysteine + H2O = L-homocysteine + adenosine [RHEA:21708]
